Pathway: Peptidoglycan biosynthesis - Desulfotalea psychrophila
KEGG pathway dps00550
Organism: Desulfotalea psychrophila (Prokaryotes > Bacteria > Thermodesulfobacteriota > Desulfotalea)
Genes are placed on KEGG's reference pathway by orthology. The organism may not use every step.
Class: Metabolism > Glycan biosynthesis and metabolism

Reactions:
* UDP-N-acetyl-alpha-D-glucosamine => UDP-N-acetyl-3-(1-carboxyvinyl)-D-glucosamine. Phosphoenolpyruvate + UDP-N-acetyl-alpha-D-glucosamine <=> UDP-N-acetyl-3-(1-carboxyvinyl)-D-glucosamine + Orthophosphate (R00660, EC 2.5.1.7). Catalysed by UDP-N-acetylglucosamine 1-carboxyvinyltransferase: DP2724.
* UDP-N-acetyl-3-(1-carboxyvinyl)-D-glucosamine => UDP-N-acetylmuramate. UDP-N-acetylmuramate + NAD+ <=> UDP-N-acetyl-3-(1-carboxyvinyl)-D-glucosamine + NADH + H+ (R03191, EC 1.3.1.98). Catalysed by UDP-N-acetylmuramate dehydrogenase: DP2896.
* UDP-N-acetylmuramate => UDP-N-acetylmuramoyl-L-alanine. ATP + UDP-N-acetylmuramate + L-Alanine <=> ADP + Orthophosphate + UDP-N-acetylmuramoyl-L-alanine (R03193, EC 6.3.2.8). Catalysed by UDP-N-acetylmuramate--alanine ligase: DP2897.
* UDP-N-acetylmuramoyl-L-alanine => UDP-N-acetylmuramoyl-L-alanyl-D-glutamate. ATP + UDP-N-acetylmuramoyl-L-alanine + D-Glutamate <=> ADP + Orthophosphate + UDP-N-acetylmuramoyl-L-alanyl-D-glutamate (R02783, EC 6.3.2.9). Catalysed by UDP-N-acetylmuramoylalanine--D-glutamate ligase: DP2899.
* UDPMurNAc(oyl-L-Ala-D-gamma-Glu-L-Lys-D-Ala-D-Ala) + di-trans,poly-cis-Undecaprenyl phosphate => MurAc(oyl-L-Ala-D-gamma-Glu-L-Lys-D-Ala-D-Ala)-diphospho-undecaprenol. UDPMurNAc(oyl-L-Ala-D-gamma-Glu-L-Lys-D-Ala-D-Ala) + di-trans,poly-cis-Undecaprenyl phosphate <=> UMP + MurAc(oyl-L-Ala-D-gamma-Glu-L-Lys-D-Ala-D-Ala)-diphospho-undecaprenol (R05629, EC 2.7.8.13). Catalysed by phospho-N-acetylmuramoyl-pentapeptide-transferase: DP2900.
* MurAc(oyl-L-Ala-D-gamma-Glu-L-Lys-D-Ala-D-Ala)-diphospho-undecaprenol => Undecaprenyl-diphospho-N-acetylmuramoyl-(N-acetylglucosamine)-L-alanyl-gamma-D-glutamyl-L-lysyl-D-alanyl-D-alanine. MurAc(oyl-L-Ala-D-gamma-Glu-L-Lys-D-Ala-D-Ala)-diphospho-undecaprenol + UDP-N-acetyl-alpha-D-glucosamine <=> Undecaprenyl-diphospho-N-acetylmuramoyl-(N-acetylglucosamine)-L-alanyl-gamma-D-glutamyl-L-lysyl-D-alanyl-D-alanine + UDP (R05662, EC 2.4.1.227). Catalysed by UDP-N-acetylglucosamine--N-acetylmuramyl-(pentapeptide) pyrophosphoryl-undecaprenol N-acetylglucosamine transferase: DP2898.
* UDP-N-acetylmuramoyl-L-alanyl-D-glutamate => UDP-N-acetylmuramoyl-L-alanyl-gamma-D-glutamyl-meso-2,6-diaminopimelate. ATP + UDP-N-acetylmuramoyl-L-alanyl-D-glutamate + meso-2,6-Diaminoheptanedioate <=> ADP + Orthophosphate + UDP-N-acetylmuramoyl-L-alanyl-gamma-D-glutamyl-meso-2,6-diaminopimelate (R02788, EC 6.3.2.13). Catalysed by MurE/MurF fusion protein: DP2901.
* UDP-N-acetylmuramoyl-L-alanyl-gamma-D-glutamyl-meso-2,6-diaminopimelate + D-Alanyl-D-alanine => UDP-N-acetylmuramoyl-L-alanyl-D-glutamyl-6-carboxy-L-lysyl-D-alanyl-D-alanine. ATP + UDP-N-acetylmuramoyl-L-alanyl-gamma-D-glutamyl-meso-2,6-diaminopimelate + D-Alanyl-D-alanine <=> ADP + Orthophosphate + UDP-N-acetylmuramoyl-L-alanyl-D-glutamyl-6-carboxy-L-lysyl-D-alanyl-D-alanine (R04617, EC 6.3.2.10). Catalysed by MurE/MurF fusion protein: DP2901.
* UDP-N-acetylmuramoyl-L-alanyl-D-glutamyl-6-carboxy-L-lysyl-D-alanyl-D-alanine + di-trans,poly-cis-Undecaprenyl phosphate => Undecaprenyl-diphospho-N-acetylmuramoyl-L-alanyl-D-glutamyl-meso-2,6-diaminopimeloyl-D-alanyl-D-alanine. UDP-N-acetylmuramoyl-L-alanyl-D-glutamyl-6-carboxy-L-lysyl-D-alanyl-D-alanine + di-trans,poly-cis-Undecaprenyl phosphate <=> UMP + Undecaprenyl-diphospho-N-acetylmuramoyl-L-alanyl-D-glutamyl-meso-2,6-diaminopimeloyl-D-alanyl-D-alanine (R05630, EC 2.7.8.13). Catalysed by phospho-N-acetylmuramoyl-pentapeptide-transferase: DP2900.
* Undecaprenyl-diphospho-N-acetylmuramoyl-L-alanyl-D-glutamyl-meso-2,6-diaminopimeloyl-D-alanyl-D-alanine => Undecaprenyl-diphospho-N-acetylmuramoyl-(N-acetylglucosamine)-L-alanyl-D-glutamyl-meso-2,6-diaminopimeloyl-D-alanyl-D-alanine. Undecaprenyl-diphospho-N-acetylmuramoyl-L-alanyl-D-glutamyl-meso-2,6-diaminopimeloyl-D-alanyl-D-alanine + UDP-N-acetyl-alpha-D-glucosamine <=> Undecaprenyl-diphospho-N-acetylmuramoyl-(N-acetylglucosamine)-L-alanyl-D-glutamyl-meso-2,6-diaminopimeloyl-D-alanyl-D-alanine + UDP (R05032, EC 2.4.1.227). Catalysed by UDP-N-acetylglucosamine--N-acetylmuramyl-(pentapeptide) pyrophosphoryl-undecaprenol N-acetylglucosamine transferase: DP2898.
* UDP-N-acetyl-3-(1-carboxyvinyl)-D-glucosamine => UDP-N-acetylmuramate. UDP-N-acetylmuramate + NADP+ <=> UDP-N-acetyl-3-(1-carboxyvinyl)-D-glucosamine + NADPH + H+ (R03192, EC 1.3.1.98). Catalysed by UDP-N-acetylmuramate dehydrogenase: DP2896.
* D-Alanine <=> D-Alanyl-D-alanine. ATP + 2 D-Alanine <=> ADP + Orthophosphate + D-Alanyl-D-alanine (R01150, EC 6.3.2.4). Catalysed by D-alanine-D-alanine ligase: DP0058.
* trans,trans-Farnesyl diphosphate => di-trans,poly-cis-Undecaprenyl diphosphate. trans,trans-Farnesyl diphosphate + 8 Isopentenyl diphosphate <=> di-trans,poly-cis-Undecaprenyl diphosphate + 8 Diphosphate (R06447, EC 2.5.1.31). Catalysed by undecaprenyl diphosphate synthase: DP1158.
* di-trans,poly-cis-Undecaprenyl diphosphate => di-trans,poly-cis-Undecaprenyl phosphate. di-trans,poly-cis-Undecaprenyl diphosphate + H2O <=> di-trans,poly-cis-Undecaprenyl phosphate + Orthophosphate (R05627, EC 3.6.1.27). Catalysed by undecaprenyl-diphosphatase: DP2384.

Other genes on the map:
* DP1675: related to penicillin-binding protein 1A [K05366; EC 2.4.99.28, 3.4.16.4]
* DP2417: similar to penicillin-binding protein 1B [K05365; EC 2.4.99.28, 3.4.16.4]
* DP2425: related to cell division protein (FtsW) [K03588; EC 2.4.99.28]
* DP1084: probable rod shape-determining protein (RodA) [K05837; EC 2.4.99.28]
* DP1083: probable penicillin-binding protein 2 [K05515; EC 3.4.16.4]
* DP2423: related to penicillin-binding protein (PbpA) [K05364]
* DP2814: related to penicillin-binding protein 4 [Precursor] [K07259; EC 3.4.16.4, 3.4.21.-]
